A KEGG organism pathway
Organism: Desulfuromonas versatilis (Prokaryotes > Bacteria > Thermodesulfobacteriota > Desulfuromonas)
The steps and any description are KEGG's general ones. This genome's genes are matched to them by orthology.

## Reactions
  L-Tyrosine => L-Tyrosyl-tRNA(Tyr). ATP + L-Tyrosine + tRNA(Tyr) <=> AMP + Diphosphate + L-Tyrosyl-tRNA(Tyr) (R02918, EC 6.1.1.1). Catalysed by tyrosyl-tRNA synthetase: tyrS (DESUT3_12420).
  L-Alanine => L-Alanyl-tRNA. ATP + L-Alanine + tRNA(Ala) <=> AMP + Diphosphate + L-Alanyl-tRNA (R03038, EC 6.1.1.7). Catalysed by alanyl-tRNA synthetase: alaS (DESUT3_32390).
  L-Arginine => L-Arginyl-tRNA(Arg). ATP + L-Arginine + tRNA(Arg) <=> AMP + Diphosphate + L-Arginyl-tRNA(Arg) (R03646, EC 6.1.1.19). Catalysed by arginyl-tRNA synthetase: argS (DESUT3_11560).
  L-Asparagine => L-Asparaginyl-tRNA(Asn). ATP + L-Asparagine + tRNA(Asn) <=> AMP + Diphosphate + L-Asparaginyl-tRNA(Asn) (R03648, EC 6.1.1.22). Catalysed by asparaginyl-tRNA synthetase: asnS (DESUT3_30750).
  L-Asparaginyl-tRNA(Asn) => L-Aspartyl-tRNA(Asn). L-Asparaginyl-tRNA(Asn) + L-Glutamate + Orthophosphate + ADP <=> L-Aspartyl-tRNA(Asn) + L-Glutamine + ATP + H2O (R04212, EC 6.3.5.6). Catalysed by aspartyl-tRNA(Asn)/glutamyl-tRNA(Gln) amidotransferase subunit A: gatA (DESUT3_07360); aspartyl-tRNA(Asn)/glutamyl-tRNA(Gln) amidotransferase subunit B: gatB (DESUT3_07350); aspartyl-tRNA(Asn)/glutamyl-tRNA(Gln) amidotransferase subunit C: gatC (DESUT3_07370).
  L-Cysteine => L-Cysteinyl-tRNA(Cys). ATP + L-Cysteine + tRNA(Cys) <=> AMP + Diphosphate + L-Cysteinyl-tRNA(Cys) (R03650, EC 6.1.1.16). Catalysed by cysteinyl-tRNA synthetase: cysS (DESUT3_40300).
  L-Glutamine => Glutaminyl-tRNA. ATP + L-Glutamine + tRNA(Gln) <=> AMP + Diphosphate + Glutaminyl-tRNA (R03652, EC 6.1.1.18). Catalysed by glutaminyl-tRNA synthetase: glnS (DESUT3_40360).
  Glutaminyl-tRNA => L-Glutamyl-tRNA(Gln). Glutaminyl-tRNA + L-Glutamate + Orthophosphate + ADP <=> L-Glutamyl-tRNA(Gln) + L-Glutamine + ATP + H2O (R03905, EC 6.3.5.7). Catalysed by aspartyl-tRNA(Asn)/glutamyl-tRNA(Gln) amidotransferase subunit A: gatA; aspartyl-tRNA(Asn)/glutamyl-tRNA(Gln) amidotransferase subunit B: gatB; aspartyl-tRNA(Asn)/glutamyl-tRNA(Gln) amidotransferase subunit C: gatC.
  Glycine => Glycyl-tRNA(Gly). ATP + Glycine + tRNA(Gly) <=> AMP + Diphosphate + Glycyl-tRNA(Gly) (R03654, EC 6.1.1.14). Catalysed by glycyl-tRNA synthetase alpha chain: glyQ (DESUT3_30360); glycyl-tRNA synthetase beta chain: glyS (DESUT3_30350).
  L-Histidine => L-Histidyl-tRNA(His). ATP + L-Histidine + tRNA(His) <=> AMP + Diphosphate + L-Histidyl-tRNA(His) (R03655, EC 6.1.1.21). Catalysed by histidyl-tRNA synthetase: hisS (DESUT3_16640).
  L-Isoleucine => L-Isoleucyl-tRNA(Ile). ATP + L-Isoleucine + tRNA(Ile) <=> AMP + Diphosphate + L-Isoleucyl-tRNA(Ile) (R03656, EC 6.1.1.5). Catalysed by isoleucyl-tRNA synthetase: ileS (DESUT3_06380).
  L-Leucine => L-Leucyl-tRNA. ATP + L-Leucine + tRNA(Leu) <=> AMP + Diphosphate + L-Leucyl-tRNA (R03657, EC 6.1.1.4). Catalysed by leucyl-tRNA synthetase: leuS (DESUT3_21830).
  L-Lysine => L-Lysyl-tRNA. ATP + L-Lysine + tRNA(Lys) <=> AMP + Diphosphate + L-Lysyl-tRNA (R03658, EC 6.1.1.6). Catalysed by lysyl-tRNA synthetase, class II: lysS (DESUT3_22830).
  L-Methionine => L-Methionyl-tRNA. ATP + L-Methionine + tRNA(Met) <=> AMP + Diphosphate + L-Methionyl-tRNA (R03659, EC 6.1.1.10). Catalysed by methionyl-tRNA synthetase: metG (DESUT3_22050).
  L-Methionyl-tRNA + 10-Formyltetrahydrofolate <=> Tetrahydrofolate + N-Formylmethionyl-tRNA (R03940, EC 2.1.2.9). Catalysed by methionyl-tRNA formyltransferase: fmt (DESUT3_04240).
  L-Phenylalanine => L-Phenylalanyl-tRNA(Phe). ATP + L-Phenylalanine + tRNA(Phe) <=> AMP + Diphosphate + L-Phenylalanyl-tRNA(Phe) (R03660, EC 6.1.1.20). Catalysed by phenylalanyl-tRNA synthetase alpha chain: pheS (DESUT3_21730); phenylalanyl-tRNA synthetase beta chain: pheT (DESUT3_21720).
  L-Proline => L-Prolyl-tRNA(Pro). ATP + L-Proline + tRNA(Pro) <=> AMP + Diphosphate + L-Prolyl-tRNA(Pro) (R03661, EC 6.1.1.15). Catalysed by prolyl-tRNA synthetase: proS (DESUT3_10910).
  L-Serine => L-Seryl-tRNA(Ser). ATP + L-Serine + tRNA(Ser) <=> AMP + Diphosphate + L-Seryl-tRNA(Ser) (R03662, EC 6.1.1.11). Catalysed by seryl-tRNA synthetase: serS (DESUT3_01820).
  L-Threonine => L-Threonyl-tRNA(Thr). ATP + L-Threonine + tRNA(Thr) <=> AMP + Diphosphate + L-Threonyl-tRNA(Thr) (R03663, EC 6.1.1.3). Catalysed by threonyl-tRNA synthetase: thrS (DESUT3_21770).
  L-Tryptophan => L-Tryptophanyl-tRNA(Trp). ATP + L-Tryptophan + tRNA(Trp) <=> AMP + Diphosphate + L-Tryptophanyl-tRNA(Trp) (R03664, EC 6.1.1.2). Catalysed by tryptophanyl-tRNA synthetase: trpS (DESUT3_30660).
  L-Valine => L-Valyl-tRNA(Val). ATP + L-Valine + tRNA(Val) <=> AMP + Diphosphate + L-Valyl-tRNA(Val) (R03665, EC 6.1.1.9). Catalysed by valyl-tRNA synthetase: valS (DESUT3_14710).
  L-Aspartate => L-Aspartyl-tRNA(Asp). tRNA(Asp) + L-Aspartate + ATP <=> L-Aspartyl-tRNA(Asp) + Diphosphate + AMP (R05577, EC 6.1.1.12). Catalysed by aspartyl-tRNA synthetase: aspS (DESUT3_16630).
  L-Glutamate => L-Glutamyl-tRNA(Glu). tRNA(Glu) + L-Glutamate + ATP <=> L-Glutamyl-tRNA(Glu) + Diphosphate + AMP (R05578, EC 6.1.1.17). Catalysed by glutamyl-tRNA synthetase: gltX (DESUT3_19780).
  L-Serine => L-Seryl-tRNA(Sec). ATP + L-Serine + tRNA(Sec) <=> AMP + Diphosphate + L-Seryl-tRNA(Sec) (R08218, EC 6.1.1.11). Catalysed by seryl-tRNA synthetase: serS.
  L-Seryl-tRNA(Sec) => L-Selenocysteinyl-tRNA(Sec). L-Seryl-tRNA(Sec) + Selenophosphoric acid <=> L-Selenocysteinyl-tRNA(Sec) + Orthophosphate (R08219, EC 2.9.1.1). Catalysed by L-seryl-tRNA(Ser) seleniumtransferase: selA (DESUT3_10480).

## Other genes on the map
  DESUT3_t00600: tRNA-Ala [K14218]
  DESUT3_t00280: tRNA-Ala [K14218]
  DESUT3_t00300: tRNA-Ala [K14218]
  DESUT3_t00320: tRNA-Ala [K14218]
  DESUT3_t00340: tRNA-Ala [K14218]
  DESUT3_t00260: tRNA-Arg [K14219]
  DESUT3_t00050: tRNA-Arg [K14219]
  DESUT3_t00450: tRNA-Arg [K14219]
  DESUT3_t00530: tRNA-Arg [K14219]
  DESUT3_t00010: tRNA-Arg [K14219]
  DESUT3_t00080: tRNA-Asn [K14220]
  DESUT3_t00480: tRNA-Asp [K14221]
  DESUT3_t00500: tRNA-Asp [K14221]
  DESUT3_t00400: tRNA-Cys [K14222]
  DESUT3_t00550: tRNA-Gln [K14223]
  DESUT3_t00410: tRNA-Gln [K14223]
  DESUT3_t00100: tRNA-Glu [K14224]
  DESUT3_t00420: tRNA-Glu [K14224]
  DESUT3_t00430: tRNA-Gly [K14225]
  DESUT3_t00120: tRNA-Gly [K14225]
  DESUT3_t00390: tRNA-Gly [K14225]
  DESUT3_t00210: tRNA-Gly [K14225]
  DESUT3_t00520: tRNA-His [K14226]
  DESUT3_t00270: tRNA-Ile [K14227]
  DESUT3_t00290: tRNA-Ile [K14227]
  DESUT3_t00310: tRNA-Ile [K14227]
  DESUT3_t00350: tRNA-Leu [K14228]
  DESUT3_t00510: tRNA-Leu [K14228]
  DESUT3_t00330: tRNA-Leu [K14228]
  DESUT3_t00360: tRNA-Leu [K14228]
  DESUT3_t00380: tRNA-Leu [K14228]
  DESUT3_t00110: tRNA-Lys [K14229]
  DESUT3_t00240: tRNA-Met [K14230]
  DESUT3_t00250: tRNA-Met [K14230]
  DESUT3_t00560: tRNA-Met [K14230]
  DESUT3_t00580: tRNA-Met [K14230]
  DESUT3_t00020: tRNA-Phe [K14231]
  DESUT3_t00540: tRNA-Pro [K14232]
  DESUT3_t00130: tRNA-Pro [K14232]
  DESUT3_t00440: tRNA-Pro [K14232]
  DESUT3_t00030: tRNA-Ser [K14233]
  DESUT3_t00040: tRNA-Ser [K14233]
  DESUT3_t00070: tRNA-Ser [K14233]
  DESUT3_t00060: tRNA-Ser [K14233]
  DESUT3_t00190: tRNA-Thr [K14234]
  DESUT3_t00160: tRNA-Thr [K14234]
  DESUT3_t00220: tRNA-Thr [K14234]
  DESUT3_t00150: tRNA-Trp [K14235]
  DESUT3_t00230: tRNA-Trp [K14235]
  DESUT3_t00200: tRNA-Tyr [K14236]
  DESUT3_t00170: tRNA-Val [K14237]
  DESUT3_t00460: tRNA-Val [K14237]
  DESUT3_t00490: tRNA-Val [K14237]
  DESUT3_t00370: tRNA-Val [K14237]
  DESUT3_t00180: tRNA-Sec [K14238]

This pathway is Aminoacyl-tRNA biosynthesis - Desulfuromonas versatilis.
KEGG pathway dve00970
Class: Genetic Information Processing > Translation
